A KEGG organism pathway
Organism: Rhinolophus hipposideros (lesser horseshoe bat) (Eukaryotes > Animals > Mammals > Chiroptera)
Derived from the reference map by orthology, which does not show that the pathway is active here.
Only part of this genome's gene assignments is listed here.

## Interactions and regulation (reference wiring, genes placed by orthology)
* PEX5L/PEX5 is linked to PEX14 (relation type not given).

## Genes
* XDH (308505579): xanthine dehydrogenase/oxidase [K00106; EC 1.17.1.4, 1.17.3.2]
* ACOX1 (308488154): acyl-CoA oxidase [K00232; EC 1.3.3.6]
* ACOX3 (308503105): acyl-CoA oxidase [K00232; EC 1.3.3.6]
* DAO (308492392): D-amino-acid oxidase [K00273; EC 1.4.3.3]
* PIPOX (308488606): sarcosine oxidase / L-pipecolate oxidase [K00306; EC 1.5.3.1, 1.5.3.7]
* PHYH (308502104): phytanoyl-CoA hydroxylase [K00477; EC 1.14.11.18]
* CRAT (308505391): carnitine O-acetyltransferase [K00624; EC 2.3.1.7]
* GNPAT (308493119): glyceronephosphate O-acyltransferase [K00649; EC 2.3.1.42]
* AGXT (308498788): alanine-glyoxylate transaminase / serine-glyoxylate transaminase / serine-pyruvate transaminase [K00830; EC 2.6.1.44, 2.6.1.45, 2.6.1.51]
* MVK (308492117): mevalonate kinase [K00869; EC 2.7.1.36]
* MLYCD (308490325): malonyl-CoA decarboxylase [K01578; EC 4.1.1.9]
* LOC308491027 (308491027): alpha-methylacyl-CoA racemase [K01796; EC 5.1.99.4]
* AMACR (308499908): alpha-methylacyl-CoA racemase [K01796; EC 5.1.99.4]
* ACSL6 (308491996): long-chain-fatty-acid---CoA ligase [K01897; EC 6.2.1.3]
* ACSL4 (308495452): long-chain-fatty-acid---CoA ligase [K01897; EC 6.2.1.3]
* ACSL1 (308497000): long-chain-fatty-acid---CoA ligase [K01897; EC 6.2.1.3]
* ACSL3 (308498578): long-chain-fatty-acid---CoA ligase [K01897; EC 6.2.1.3]
* ACSL5 (308507976): long-chain-fatty-acid---CoA ligase [K01897; EC 6.2.1.3]
* NUDT12 (308499879): NAD+ diphosphatase [K03426; EC 3.6.1.22]
* NUDT13 (308508123): NAD+ diphosphatase [K03426; EC 3.6.1.22]
* CAT (308504386): catalase [K03781; EC 1.11.1.6]
* ABCD2 (308502854): ATP-binding cassette, subfamily D (ALD), member 2 [K05676; EC 7.6.2.4]
* ABCD3 (308500702): ATP-binding cassette, subfamily D (ALD), member 3 [K05677; EC 7.6.2.4]
* ABCD4 (308497265): ATP-binding cassette, subfamily D (ALD), member 4 [K05678; EC 7.6.2.8]
* PEX2 (308506703): peroxin-2 [K06664; EC 2.3.2.27, 2.3.2.36]
* EHHADH (308507154): enoyl-CoA hydratase / 3-hydroxyacyl-CoA dehydrogenase / 3,2-trans-enoyl-CoA isomerase [K07514; EC 4.2.1.17, 1.1.1.35, 5.3.3.8]
* SLC27A2 (308498242): solute carrier family 27 (fatty acid transporter), member 2 [K08746; EC 6.2.1.-, 6.2.1.3]
* SCP2 (308500787): sterol carrier protein 2 [K08764; EC 2.3.1.176]
* HACL1 (308507046): 2-hydroxyacyl-CoA lyase [K12261; EC 4.1.2.63]
* NOS2 (308488308): nitric-oxide synthase, inducible [K13241; EC 1.14.13.39]
* GSTK1 (308492801): glutathione S-transferase kappa 1 [K13299; EC 2.5.1.18]
* PEX16 (308503024): peroxin-16 [K13335]
* PEX3 (308495822): peroxin-3 [K13336]
* PEX19 (308487625): peroxin-19 [K13337]
* PEX6 (308491039): peroxin-6 [K13339; EC 3.6.4.-]
* PEX5L (308487619): peroxin-5 [K13342]
* PEX5 (308502834): peroxin-5 [K13342]
* PEX14 (308501366): peroxin-14 [K13343]
* SLC25A17 (308501659): solute carrier family 25 (peroxisomal adenine nucleotide transporter), member 17 [K13354]
* NUDT7 (308490129): peroxisomal coenzyme A diphosphatase NUDT7 [K17879; EC 3.6.1.77]

This pathway is Peroxisome - Rhinolophus hipposideros (lesser horseshoe bat).
KEGG pathway rhii04146
Class: Cellular Processes > Transport and catabolism
